Organism: Oryza sativa ssp. indica
Source: MapMan bin assignment (PLAZA 5.0)

Genes assigned to this bin (2):
- OsR498G0815825400.01
- OsR498G0916929200.01

MapMan bin: Protein homeostasis > protein quality control > mitochondrial Hsp70 chaperone system > nucleotide exchange factor (MGE)
Identifier: 19.1.3.3
Parent bin: Protein homeostasis > protein quality control > mitochondrial Hsp70 chaperone system
